Phosphonate and phosphinate metabolism in Plasmodium vivax (strain Salvador I)
Subsystem of Path2Models BMID000000140658, a genome-scale metabolic model of Plasmodium vivax (strain Salvador I). It holds 2 reactions and 2 genes.
The model assigns no subsystems; reactions are grouped by the KEGG pathway of their KEGG reaction, so a group may be only a fragment of its pathway. Arrows are two-way because the pipeline did not curate directions.

1. CMP-2-aminoethylphosphonate:1,2-diacylglycerol ethanolaminephosphotransferase, EC 2.7.8.1
   H(+) + CMP + Diacylglyceryl-2-aminoethylphosphonate <-> 1,2-diacyl-sn-glycerol + CMP-2-aminoethylphosphonate  (intracellular)
   Genes: PVX_114515

2. CTP:ethanolamine-phosphate cytidylyltransferase, EC 2.7.7.14
   H(+) + diphosphate(3-) + CMP-2-aminoethylphosphonate <-> (2-aminoethyl)phosphonic acid zwitterion + CTP(3-)  (intracellular)
   Genes: PVX_083280

Genes: PVX_083280, PVX_114515